Siroheme biosynthesis in Microlunatus elymi

Class: Porphyrin-containing compound metabolism. Proteins placed by automatic annotation (unreviewed entries).

Sub-pathway: sirohydrochlorin from precorrin-2
Step 1 of 1: precorrin-2 dehydrogenase (EC 1.3.1.76). Genes: FOE78_17360 (A0A516Q2M0)
  precorrin-2 + NAD(+) = sirohydrochlorin + NADH + 2 H(+) [RHEA:15613]
